MapMan bin: Vesicle trafficking > post-Golgi trafficking > vesicle tethering > RAB-GTPase guanyl-nucleotide exchange
Species: Erigeron canadensis
Database: MapMan bin assignment (PLAZA 5.0)
Identifier: 22.3.4.3
Parent bin: Vesicle trafficking > post-Golgi trafficking > vesicle tethering
Child terms with annotated genes: Vesicle trafficking > post-Golgi trafficking > vesicle tethering > RAB-GTPase guanyl-nucleotide exchange > RAB-H1 GTPase nucleotide exchange factor (LOT) (1)

Vesicle trafficking > post-Golgi trafficking > vesicle tethering > RAB-GTPase guanyl-nucleotide exchange > RAB-H1 GTPase nucleotide exchange factor (LOT) (1):
ECA246G0539
